Oxidative phosphorylation in Sphingopyxis witflariensis

Class: Energy metabolism. Proteins placed by automatic annotation (unreviewed entries).

Member: cytochrome-c oxidase (EC 7.1.1.9). Genes: ccoN (CDQ91_16135, A0A246JNQ9), ctaD (CDQ91_04385, A0A246K4T3)
  4 Fe(II)-[cytochrome c] + O2 + 8 H(+)(in) = 4 Fe(III)-[cytochrome c] + 2 H2O + 4 H(+)(out) [RHEA:11436]
Other members. Genes: ccoP (CDQ91_16150, A0A246JNN7)
